Organism: Rattus norvegicus (translated from human by orthology)
Evidence: text mining, prediction, high-throughput screens or automatic expansion of pathway diagrams; not curated as such by hand

Text-mined or predicted regulation:
1. A0A0G2JUY0 acts on [this gene product] [REACH; PMID 32516742]
2. Bsg (Basigin) acts on [this gene product] [Sparser; PMID 26498680]
3. Ngf (Beta-nerve growth factor) acts on [this gene product] [REACH; PMID 29789638]
4. Prkdc acts on [this gene product] [NetworKIN; PMID 17570479]
5. Prkg2 (cGMP-dependent protein kinase 2) acts on [this gene product] [Sparser; PMID 30052626]
6. Rps6ka3 acts on [this gene product] [NetworKIN; PMID 17570479]
7. Src (Proto-oncogene tyrosine-protein kinase Src) acts on [this gene product] [Sparser; PMID 24904548]
8. Esr1 induces transcription of [this gene product] [ExTRI, PAZAR, ReMap, DoRothEA confidence B; PMID 19515975, 23884412]
9. A0A0G2JSI8 regulates transcription of [this gene product] [HTRIdb, ReMap, DoRothEA confidence D; PMID 20610535]
10. Kat5 induces transcription of [this gene product] [ExTRI; PMID 20351180]
11. Kat7 (Histone acetyltransferase KAT7) induces transcription of [this gene product] [ExTRI; PMID 20351180]
12. Myc (Myc proto-oncogene protein) induces transcription of [this gene product] [ENCODE-distal, ExTRI, ReMap, DoRothEA confidence D; PMID 18413597]
13. Neurod2 induces transcription of [this gene product] [ExTRI, GEREDB; PMID 10098882]
14. Nfatc4 (Nuclear factor of activated T-cells, cytoplasmic 4) induces transcription of [this gene product] [ExTRI; PMID 22686291]
15. Tp53 (Cellular tumor antigen p53) induces transcription of [this gene product] [ExTRI; PMID 20351180]
16. Transcription factors without a cited paper, each regulates transcription of [this gene product]: A0A0G2JXN7, A0A0G2K331, A0A0G2K7Q3, A0A8I5ZJF5, A0A8I5ZPH2, A0A8I6APA0, A6HB98, A6HC66, A6HIJ2, A6HJ62, A6HRJ3, A6IQQ6, A6JL60, A6JXS1, A6K7B1, A6KC47, A6KCI3, Adnp, Arid3a, Arnt, Atf3, Atf7, B0BMU5, Batf, Bcl11a, Bhlhe40, Cebpd, Clock, Creb1, Creb3l1, Erg, Esr2, Esrra, F7EYG9, Foxm1, Foxo1, Hmbox1, Hnf4g, Irf1, Irf2, Kdm5b, Klf1, Lyl1, Maf, Mafb, Maff, Mafg, Meis1, Meis2, Mnt, Ncoa2, Ncoa3, Nfe2, Nfe2l2, Nfkb1, Nfkb2, Nfya, Nme2, Nr2c2, Nr2f2, Nr2f6, Nr3c1, Nr4a1, Nr5a2, Onecut1, Pax8, Pdx1, Pknox1, Prox1, Q6MG87, Rbpj, Rela, Runx1, Rxra, Satb1, Setdb1, Smad1, Sox6, Tcf12, Tcf3, Tcf7, Tcf7l2, Terf1, Twist1, Yy1, Zfp318, Zfp644, Zfp658, Znf24, Znf750 [ReMap, DoRothEA confidence D]; A0A8I5ZMQ8, Fos, Gata2, Spi1, Tal1 [ENCODE-distal, PAZAR, ReMap, DoRothEA confidence B]; A0A8I6ADX8, Tead4 [HOCOMOCO, JASPAR, ReMap, DoRothEA confidence C]; A0A8I6AKC1, Foxk2, Nfic, Runx2, Runx3 [JASPAR, ReMap, DoRothEA confidence C]; A6IBW0, A6KID6, E2f6, Ep300, Gtf2f1, Prdm1, Rad21, Sirt6, Smarcc1, Smc3 [ENCODE-distal]; A6IYS9, Ikzf1, Stat5b, Znf143 [HOCOMOCO, ReMap, DoRothEA confidence C]; A6JIQ4, Ebf1, Mef2a, Pgr, Zeb2 [ARACNe-GTEx, ReMap, DoRothEA confidence C]; Cebpb, Fosl1, Gata1, Jun, Jund, Max [ENCODE-distal, ReMap, DoRothEA confidence D]; Egr1 [PAZAR, DoRothEA confidence D]; Ets1, Foxa1, Foxp1, Gata3, Hnf4a, Tfap2c, Zfp263 [PAZAR, ReMap, DoRothEA confidence B]; Mitf [ARACNe-GTEx, JASPAR, PAZAR, ReMap, DoRothEA confidence A]; Taf1 [ENCODE-proximal]; Tbp [ENCODE-distal, ENCODE-proximal, JASPAR, ReMap, DoRothEA confidence C]

Target: Itpr1
Identifier: A0A8J8XAG4